Phytohormone action > auxin > biosynthesis
Hordeum vulgare, MapMan bin assignment (PLAZA 5.0)

Identifier: 11.2.1
Parent bin: Phytohormone action > auxin
Child terms with annotated genes: Phytohormone action > auxin > biosynthesis > indole-3-pyruvic acid (IPyA) pathway (38); Phytohormone action > auxin > biosynthesis > indole-3-acetamide (IAM) pathway (1)

Phytohormone action > auxin > biosynthesis > indole-3-pyruvic acid (IPyA) pathway (38):
Horvu_MOREX_1H01G147500, Horvu_MOREX_1H01G147700, Horvu_MOREX_1H01G148400, Horvu_MOREX_1H01G164700, Horvu_MOREX_1H01G165000, Horvu_MOREX_1H01G165300, Horvu_MOREX_1H01G431800, Horvu_MOREX_1H01G463200, Horvu_MOREX_1H01G504000, Horvu_MOREX_2H01G010700, Horvu_MOREX_2H01G727800, Horvu_MOREX_2H01G737900, Horvu_MOREX_2H01G738000, Horvu_MOREX_3H01G102500, Horvu_MOREX_3H01G194500, Horvu_MOREX_3H01G341300, Horvu_MOREX_3H01G416200, Horvu_MOREX_4H01G425400, Horvu_MOREX_5H01G172700, Horvu_MOREX_5H01G364100, Horvu_MOREX_5H01G752800, Horvu_MOREX_6H01G126400, Horvu_MOREX_7H01G038300, Horvu_MOREX_7H01G068300, Horvu_MOREX_7H01G077000,
Horvu_MOREX_7H01G077600, Horvu_MOREX_7H01G077700, Horvu_MOREX_7H01G077900, Horvu_MOREX_7H01G078000, Horvu_MOREX_7H01G078100, Horvu_MOREX_7H01G078200, Horvu_MOREX_7H01G078300, Horvu_MOREX_7H01G078400, Horvu_MOREX_7H01G119700, Horvu_MOREX_7H01G119900, Horvu_MOREX_7H01G120100, Horvu_MOREX_7H01G120300, Horvu_MOREX_Un01G094700

Phytohormone action > auxin > biosynthesis > indole-3-acetamide (IAM) pathway (1):
Horvu_MOREX_2H01G794400
